Organism: Meinhardsimonia xiamenensis. Proteins placed by automatic annotation (unreviewed entries).

Sub-pathway: L-valine from pyruvate
Step 1 of 4: acetolactate synthase (EC 2.2.1.6). Genes: SAMN05216257_10758 (A0A1G9GEI5), SAMN05216257_10759 (A0A1G9GEP0)
  2 pyruvate + H(+) = (2S)-2-acetolactate + CO2 [RHEA:25249]
Step 2 of 4: ketol-acid reductoisomerase (NADP(+)) (EC 1.1.1.86); ketol-acid reductoisomerase [NAD(P)(+)] (EC 1.1.1.383). Genes: ilvC (SAMN05216257_103309, A0A1G9D125)
  (2R)-2,3-dihydroxy-3-methylbutanoate + NADP(+) = (2S)-2-acetolactate + NADPH + H(+) [RHEA:22068]
  (2R,3R)-2,3-dihydroxy-3-methylpentanoate + NADP(+) = (S)-2-ethyl-2-hydroxy-3-oxobutanoate + NADPH + H(+) [RHEA:13493]
Step 3 of 4: dihydroxy-acid dehydratase (EC 4.2.1.9). Genes: ilvD (SAMN05216257_10173, A0A1G8XUZ6)
  (2R,3R)-2,3-dihydroxy-3-methylpentanoate = (S)-3-methyl-2-oxopentanoate + H2O [RHEA:27694]
  (2R)-2,3-dihydroxy-3-methylbutanoate = 3-methyl-2-oxobutanoate + H2O [RHEA:24809]
Step 4 of 4: branched-chain-amino-acid transaminase (EC 2.6.1.42). Genes: ilvE (SAMN05216257_101572, A0A1G8Z6P3)
  L-valine + 2-oxoglutarate = 3-methyl-2-oxobutanoate + L-glutamate [RHEA:24813]
  L-isoleucine + 2-oxoglutarate = (S)-3-methyl-2-oxopentanoate + L-glutamate [RHEA:24801]
  L-leucine + 2-oxoglutarate = 4-methyl-2-oxopentanoate + L-glutamate [RHEA:18321]

Pathway: L-valine biosynthesis (amino-acid biosynthesis) in Meinhardsimonia xiamenensis.
